Benzoate degradation in Micromonospora sp. (strain L5)
Subsystem of Path2Models BMID000000140699, a genome-scale metabolic model of Micromonospora sp. (strain L5). It holds 14 reactions and 48 genes.
The model assigns no subsystems; reactions are grouped by the KEGG pathway of their KEGG reaction, so a group may be only a fragment of its pathway. Arrows are two-way because the pipeline did not curate directions.

1. (S)-3-Hydroxybutanoyl-CoA hydro-lyase (MNXR1863_i), EC 4.2.1.-, 4.2.1.116, 4.2.1.17, 4.2.1.55
   H2O + crotonoyl-CoA(4-) <-> (S)-3-hydroxybutanoyl-CoA(4-)  (intracellular)
   Genes: ML5_0233 or ML5_2247 or ML5_4634 or MetaCyc_GHVN_217_MONOMER or MetaCyc_GHVN_240_MONOMER or MetaCyc_GHVN_922_MONOMER or MetaCyc_GHVN_1526_MONOMER or MetaCyc_GHVN_2285_MONOMER or MetaCyc_GHVN_2743_MONOMER or MetaCyc_GHVN_3495_MONOMER or MetaCyc_GHVN_4056_MONOMER or MetaCyc_GHVN_4576_MONOMER or MetaCyc_GHVN_4691_MONOMER
   KEGG R03026

2. (S)-3-Hydroxybutanoyl-CoA:NADP+ oxidoreductase (MNXR5688_i), EC 1.1.1.157, 1.1.1.35
   H(+) + acetoacetyl-CoA(4-) + NADPH <-> (S)-3-hydroxybutanoyl-CoA(4-) + NADP(+)  (intracellular)
   Genes: ML5_0212 or ML5_3188 or ML5_3202 or ML5_4639 or ML5_2247
   KEGG R01976

3. Acetyl-CoA:acetyl-CoA C-acetyltransferase (MNXR341_i), EC 2.3.1.16, 2.3.1.9
   CoA + acetoacetyl-CoA(4-) <-> 2 acetyl-CoA(4-)  (intracellular)
   Genes: ML5_0190 or ML5_1158 or ML5_2246 or ML5_3212 or ML5_4640
   KEGG R00238

4. Succinyl-CoA:acetyl-CoA C-acyltransferase (MNXR209_i), EC 2.3.1.-, 2.3.1.16, 2.3.1.174
   CoA + 3-oxoadipyl-CoA(5-) <-> acetyl-CoA(4-) + succinyl-CoA(5-)  (intracellular)
   Genes: ML5_1881 or ML5_6129
   KEGG R00829

5. acetaldehyde:NAD+ oxidoreductase (CoA-acetylating) (MNXR353_i), EC 1.2.1.10
   H(+) + NADH(2-) + acetyl-CoA(4-) <-> CoA + acetaldehyde + NAD(+)  (intracellular)
   Genes: ML5_3356 or MetaCyc_GHVN_1062_MONOMER or MetaCyc_GHVN_1063_MONOMER or MetaCyc_GHVN_1240_MONOMER or MetaCyc_GHVN_1249_MONOMER or MetaCyc_GHVN_1250_MONOMER or MetaCyc_GHVN_1738_MONOMER or MetaCyc_GHVN_1958_MONOMER or MetaCyc_GHVN_2283_MONOMER or MetaCyc_GHVN_2325_MONOMER or MetaCyc_GHVN_2361_MONOMER or MetaCyc_GHVN_2424_MONOMER or MetaCyc_GHVN_3244_MONOMER or MetaCyc_GHVN_3269_MONOMER or MetaCyc_GHVN_4432_MONOMER or MetaCyc_GHVN_3402_MONOMER
   KEGG R00228

6. 4-hydroxy-2-oxopentanoate pyruvate-lyase (acetaldehyde-forming) (MNXR2997_i), EC 4.1.3.39
   pyruvate + acetaldehyde <-> 4-hydroxy-2-oxopentanoate  (intracellular)
   Genes: ML5_3357 or MetaCyc_GHVN_3403_MONOMER
   KEGG R00750

7. R02601 (MNXR3976_i), EC 4.2.1.-, 4.2.1.80
   H2O + 2-Hydroxy-2,4-pentadienoate <-> 4-hydroxy-2-oxopentanoate  (intracellular)
   Genes: MetaCyc_GHVN_3401_MONOMER
   KEGG R02601

8. benzene,NADH:oxygene 1,2-oxidoreductase (MNXR7517_i), EC 1.14.12.3
   H(+) + NADH(2-) + benzene + dioxygen <-> cis-1,2-dihydrobenzene-1,2-diol + NAD(+)  (intracellular)
   Genes: ML5_3987
   KEGG R03543

9. 2-Hydroxymuconate semialdehyde:NAD+ 6-oxidoreductase (MNXR55632_i), EC 1.2.1.-, 1.2.1.32, 1.2.1.85
   2-Hydroxymuconate semialdehyde + H2O + NAD(+) <-> H(+) + NADH(2-) + (3E)-2-oxohex-3-enedioate  (intracellular)
   Genes: ML5_3354
   KEGG R02762

10. 4-Oxalocrotonate carboxy-lyase (MNXR59375_i), EC 4.1.1.77
   H(+) + (3E)-2-oxohex-3-enedioate <-> CO(2) + 2-Hydroxy-2,4-pentadienoate  (intracellular)
   Genes: ML5_3358 or MetaCyc_GHVN_3404_MONOMER
   KEGG R02602

11. 4-Carboxymuconolactone carboxy-lyase (MNXR228_i), EC 4.1.1.44
   H(+) + 2-(carboxylatomethyl)-5-oxo-2,5-dihydro-2-furoate(2-) <-> CO(2) + 5-oxo-4,5-dihydro-2-furylacetate  (intracellular)
   Genes: MetaCyc_GHVN_5493_MONOMER
   KEGG R03470

12. 4-carboxymethylbut-3-en-4-olide enol-lactonohydrolase (MNXR4008_i), EC 3.1.1.24
   H2O + 5-oxo-4,5-dihydro-2-furylacetate <-> H(+) + 3-oxoadipate  (intracellular)
   KEGG R02991

13. 2-Carboxy-2,5-dihydro-5-oxofuran-2-acetate lyase (decyclizing) (MNXR3655_i), EC 5.5.1.2
   H(+) + 3-carboxy-cis,cis-muconate(3-) <-> 2-(carboxylatomethyl)-5-oxo-2,5-dihydro-2-furoate(2-)  (intracellular)
   KEGG R03307

14. Protocatechuate:oxygen 3,4-oxidoreductase (decyclizing) (MNXR4119_i), EC 1.13.11.3
   2 H(+) + 3-carboxy-cis,cis-muconate(3-) <-> 3,4-dihydroxybenzoate + dioxygen  (intracellular)
   KEGG R01631